EMBL GEMs Borrelia afzelii HLJ01: Purine and Pyrimidine Biosynthesis
Organism: Borrelia afzelii HLJ01
4 reactions and 1 gene.
The model file names no subsystems; reactions are grouped by the subsystem or pathway that their identifiers have in BiGG, VMH, KEGG or MetaCyc, so a group may be only a fragment of its pathway.

- ATP + L-Glutamine + H2O + UTP → ADP + CTP + L-Glutamate + 2 H+ + Phosphate in the cytosol. CTP synthase (glutamine) (EC 6.3.4.2), encoded by pyrG.
- H2O + IMP + NAD+ → H+ + NADH + Xanthosine 5'-phosphate in the cytosol. IMP dehydrogenase (EC 1.1.1.205), no gene assigned.
- ATP + L-Glutamine + H2O + Xanthosine 5'-phosphate → AMP + L-Glutamate + GMP + 2 H+ + Diphosphate in the cytosol. GMP synthase (EC 6.3.5.2), no gene assigned.
- DATP + GMP ⇌ DADP + GDP in the cytosol. Guanylate kinase  GMPdATP (EC 2.7.4.8), no gene assigned.